Protein neddylation in Owenia fusiformis

Class: Protein modification. Proteins placed by automatic annotation (unreviewed entries).

Other members. Genes: OFUS_LOCUS11080 (A0A8J1T563), OFUS_LOCUS20686 (A0A8J1TVD9)
